Organism: Croceicoccus marinus. Proteins placed by automatic annotation (unreviewed entries).

Sub-pathway: UDP-alpha-D-glucuronate from UDP-alpha-D-glucose
Step 1 of 1: UDP-glucose 6-dehydrogenase (EC 1.1.1.22). Genes: A9D14_10645 (A0A1Z1FCW4)
  UDP-alpha-D-glucose + 2 NAD(+) + H2O = UDP-alpha-D-glucuronate + 2 NADH + 3 H(+) [RHEA:23596]

Pathway: UDP-alpha-D-glucuronate biosynthesis (nucleotide-sugar biosynthesis) in Croceicoccus marinus.
